One subsystem of KBase model GCF_001420995.1, a genome-scale metabolic model of Pseudonocardia sp. EC080619-01: 7 reactions and 6 genes.
The model file names no subsystems; reactions are grouped by the subsystem or pathway that their identifiers have in BiGG, VMH, KEGG or MetaCyc, so a group may be only a fragment of its pathway.

1. ATP:4-amino-5-hydroxymethyl-2-methylpyrimidine 5-phosphotransferase, EC 2.7.1.49
   ATP + Toxopyrimidine ⇌ ADP + H+ + 4-Amino-5-phosphomethyl-2-methylpyrimidine  (cytosol)
   Genes: AD017_RS15815

2. ATP:4-amino-2-methyl-5-phosphomethylpyrimidine phosphotransferase, EC 2.7.4.7
   ATP + H+ + 4-Amino-5-phosphomethyl-2-methylpyrimidine ⇌ ADP + 4-Amino-2-methyl-5-diphosphomethylpyrimidine  (cytosol)
   Genes: AD017_RS15815

3. 2-methyl-4-amino-5-hydroxymethylpyrimidine-diphosphate:4-methyl-5-(2-phosphoethyl)-thiazole 2-methyl-4-aminopyridine-5-methenyltransferase, EC 2.5.1.3
   4-Methyl-5--2-phosphoethyl-thiazole + 4-Amino-2-methyl-5-diphosphomethylpyrimidine ⇌ PPi + Thiamine phosphate  (cytosol)
   Genes: AD017_RS15555

4. ATP:thiamin-phosphate phosphotransferase, EC 2.7.4.16
   ATP + H+ + Thiamine phosphate ⇌ ADP + TPP  (cytosol)
   Genes: AD017_RS06135

5. glycine oxidase, EC 1.4.3.19
   Glycine → 3 H+ + Iminoglycine  (cytosol)
   Genes: AD017_RS15560

6. 1-Deoxy-D-xylulose-5-phosphate pyruvate-lyase (carboxylating), EC 2.2.1.7
   Pyruvate + H+ + Glyceraldehyde3-phosphate → CO2 + 1-deoxy-D-xylulose5-phosphate  (cytosol)
   Genes: AD017_RS02340

7. ATP:4-methyl-5-(2-hydroxyethyl)-thiazole 2-phosphotransferase, EC 2.7.1.50
   ATP + 4-Methyl-5--2-hydroxyethyl-thiazole ⇌ ADP + H+ + 4-Methyl-5--2-phosphoethyl-thiazole  (cytosol)
   Genes: AD017_RS31455

Subsystem: Thiamine metabolism